A KEGG organism pathway
Organism: Nocardiopsis dassonvillei (Prokaryotes > Bacteria > Actinomycetota > Nocardiopsis)
The steps and any description are KEGG's general ones. This genome's genes are matched to them by orthology.

## Genes
Ndas_3381: ribonuclease, Rne/Rng family [K08300; EC 3.1.26.12]
Ndas_0069: enolase [K01689; EC 4.2.1.11]
Ndas_3583: guanosine pentaphosphate synthetase I/polyribonucleotide nucleotidyltransferase [K00962; EC 2.7.7.8]
Ndas_3301: ATP-dependent DNA helicase, RecQ family [K03654; EC 5.6.2.4]
Ndas_0321: transcription termination factor Rho [K03628]
Ndas_0647: RNA-metabolising metallo-beta-lactamase [K12574; EC 3.1.-.-]
Ndas_5471: chaperone protein DnaK [K04043]
Ndas_4025: chaperonin GroEL [K04077; EC 5.6.1.7]
Ndas_4199: chaperonin GroEL [K04077; EC 5.6.1.7]
Ndas_5220: Polyphosphate kinase [K00937; EC 2.7.4.1]
Ndas_4849: polynucleotide adenylyltransferase/metal dependent phosphohydrolase [K00974; EC 2.7.7.72, 3.1.3.-, 3.1.4.-]

Name of this pathway: RNA degradation - Nocardiopsis dassonvillei
KEGG pathway nda03018
Class: Genetic Information Processing > Folding, sorting and degradation
